Pathway: Polyketide sugar unit biosynthesis - Thermosipho ferrireducens
KEGG pathway tfe00523
Organism: Thermosipho ferrireducens (Prokaryotes > Bacteria > Thermotogota > Thermosipho)
Genes are placed on KEGG's reference pathway by orthology. The organism may not use every step.
Class: Metabolism > Metabolism of terpenoids and polyketides

dTDP-L-Rha biosynthesis, Glc-1P => dTDP-L-Rha (module M00793, partly present):
(1) D-Glucose 1-phosphate => dTDP-glucose. dTTP + D-Glucose 1-phosphate <=> Diphosphate + dTDP-glucose (R02328, EC 2.7.7.24). Catalysed by glucose-1-phosphate thymidylyltransferase: JYK00_03670, rfbA (JYK00_03745).
(2) dTDP-glucose => dTDP-4-oxo-6-deoxy-D-glucose. dTDP-glucose <=> dTDP-4-oxo-6-deoxy-D-glucose + H2O (R06513, EC 4.2.1.46). Catalysed by dTDP-glucose 4,6-dehydratase: rfbB (JYK00_03750).
(3) dTDP-4-oxo-6-deoxy-D-glucose => dTDP-4-dehydro-beta-L-rhamnose. Reaction R06514. No gene is listed for this step.
(4) dTDP-4-dehydro-beta-L-rhamnose => dTDP-L-rhamnose. Reaction R02777. No gene is listed for this step.
